# Cellular respiration > tricarboxylic acid cycle > succinyl-CoA ligase heterodimer

Organism: Spirodela polyrhiza
Source: MapMan bin assignment (PLAZA 5.0)

Cellular respiration > tricarboxylic acid cycle > succinyl-CoA ligase heterodimer > subunit alpha (1):
Spipo1G0045100

Cellular respiration > tricarboxylic acid cycle > succinyl-CoA ligase heterodimer > subunit beta (1):
Spipo1G0005900

Identifier: 2.3.5
Parent bin: Cellular respiration > tricarboxylic acid cycle
Child terms with annotated genes: Cellular respiration > tricarboxylic acid cycle > succinyl-CoA ligase heterodimer > subunit alpha (1); Cellular respiration > tricarboxylic acid cycle > succinyl-CoA ligase heterodimer > subunit beta (1)
